Phenylalanine metabolism in unclassified Prevotella (metagenomic species pangenome msp_1568)
Subsystem of Gut microbiome atlas model msp_1568, a genome-scale metabolic model of unclassified Prevotella (metagenomic species pangenome msp_1568). It holds 4 reactions.
The model file names no subsystems; reactions are grouped by the subsystem or pathway that their identifiers have in BiGG, VMH, KEGG or MetaCyc, so a group may be only a fragment of its pathway.

1. acetaldehyde:NAD+ oxidoreductase (CoA-acetylating) (rxn00171), EC 1.2.1.10
   NAD + CoA + Acetaldehyde → NADH + Acetyl-CoA + H+  (cytosol)

2. L-Phenylalanine:2-oxoglutarate aminotransferase (rxn00493), EC 2.6.1.1, 2.6.1.1, 2.6.1.9, 2.6.1.5, 2.6.1.57, 2.6.1.58, 2.6.1.9
   2-Oxoglutarate + L-Phenylalanine ⇌ L-Glutamate + Phenylpyruvate  (cytosol)

3. 4-hydroxy-2-oxopentanoate pyruvate-lyase (rxn00540), EC 4.1.3.39
   Pyruvate + Acetaldehyde ⇌ 4-Hydroxy-2-oxovalerate  (cytosol)

4. N-Benzoylglycine amidohydrolase (rxn01037), EC 3.5.1.32
   H2O + Hippurate ⇌ Glycine + Benzoate  (cytosol)